# Lysine biosynthesis - Moorella thermoacetica ATCC 39073
KEGG pathway mta00300
Organism: Moorella thermoacetica ATCC 39073 (Prokaryotes > Bacteria > Clostridia > Neomoorella)
Derived from the reference map by orthology, which does not show that the pathway is active here.
Class: Metabolism > Amino acid metabolism

Lysine biosynthesis, DAP aminotransferase pathway, aspartate => lysine (module M00527, complete in this genome):
Step 1: L-Aspartate => 4-Phospho-L-aspartate. ATP + L-Aspartate <=> ADP + 4-Phospho-L-aspartate (R00480, EC 2.7.2.4). Catalysed by aspartate kinase: Moth_1067, Moth_1304.
Step 2: 4-Phospho-L-aspartate => L-Aspartate 4-semialdehyde. L-Aspartate 4-semialdehyde + Orthophosphate + NADP+ <=> 4-Phospho-L-aspartate + NADPH + H+ (R02291, EC 1.2.1.11). Catalysed by aspartate-semialdehyde dehydrogenase: Moth_1066.
Step 3: L-Aspartate 4-semialdehyde => (2S,4S)-4-Hydroxy-2,3,4,5-tetrahydrodipicolinate. L-Aspartate 4-semialdehyde + Pyruvate <=> (2S,4S)-4-Hydroxy-2,3,4,5-tetrahydrodipicolinate + H2O (R10147, EC 4.3.3.7). Catalysed by 4-hydroxy-tetrahydrodipicolinate synthase: Moth_0631, Moth_1068.
Step 4: (2S,4S)-4-Hydroxy-2,3,4,5-tetrahydrodipicolinate => 2,3,4,5-Tetrahydrodipicolinate. 2,3,4,5-Tetrahydrodipicolinate + NAD+ + H2O <=> (2S,4S)-4-Hydroxy-2,3,4,5-tetrahydrodipicolinate + NADH + H+ (R04198, EC 1.17.1.8). Catalysed by 4-hydroxy-tetrahydrodipicolinate reductase: Moth_1063. Alternatively: 2,3,4,5-Tetrahydrodipicolinate + NADP+ + H2O <=> (2S,4S)-4-Hydroxy-2,3,4,5-tetrahydrodipicolinate + NADPH + H+ (R04199, EC 1.17.1.8). Catalysed by 4-hydroxy-tetrahydrodipicolinate reductase: Moth_1063.
Step 5: 2,3,4,5-Tetrahydrodipicolinate <=> LL-2,6-Diaminoheptanedioate. LL-2,6-Diaminoheptanedioate + 2-Oxoglutarate <=> 2,3,4,5-Tetrahydrodipicolinate + L-Glutamate + H2O (R07613, EC 2.6.1.83). Catalysed by LL-diaminopimelate aminotransferase: Moth_0889.
Step 6: LL-2,6-Diaminoheptanedioate <=> meso-2,6-Diaminoheptanedioate (R02735, EC 5.1.1.7). Catalysed by diaminopimelate epimerase: Moth_0888.
Step 7: meso-2,6-Diaminoheptanedioate => L-Lysine. meso-2,6-Diaminoheptanedioate <=> L-Lysine + CO2 (R00451, EC 4.1.1.20). Catalysed by diaminopimelate decarboxylase: Moth_1364.

Further reactions:
* N-Succinyl-2-L-amino-6-oxoheptanedioate <=> N-Succinyl-LL-2,6-diaminoheptanedioate. N-Succinyl-LL-2,6-diaminoheptanedioate + 2-Oxoglutarate <=> N-Succinyl-2-L-amino-6-oxoheptanedioate + L-Glutamate (R04475, EC 2.6.1.17). Catalysed by acetylornithine/N-succinyldiaminopimelate aminotransferase: Moth_2287.
* meso-2,6-Diaminoheptanedioate => UDP-N-acetylmuramoyl-L-alanyl-gamma-D-glutamyl-meso-2,6-diaminopimelate. ATP + UDP-N-acetylmuramoyl-L-alanyl-D-glutamate + meso-2,6-Diaminoheptanedioate <=> ADP + Orthophosphate + UDP-N-acetylmuramoyl-L-alanyl-gamma-D-glutamyl-meso-2,6-diaminopimelate (R02788, EC 6.3.2.13). Catalysed by UDP-N-acetylmuramoyl-L-alanyl-D-glutamate--2,6-diaminopimelate ligase: Moth_0838.
* UDP-N-acetylmuramoyl-L-alanyl-gamma-D-glutamyl-meso-2,6-diaminopimelate => UDP-N-acetylmuramoyl-L-alanyl-D-glutamyl-6-carboxy-L-lysyl-D-alanyl-D-alanine. ATP + UDP-N-acetylmuramoyl-L-alanyl-gamma-D-glutamyl-meso-2,6-diaminopimelate + D-Alanyl-D-alanine <=> ADP + Orthophosphate + UDP-N-acetylmuramoyl-L-alanyl-D-glutamyl-6-carboxy-L-lysyl-D-alanyl-D-alanine (R04617, EC 6.3.2.10). Catalysed by UDP-N-acetylmuramoyl-tripeptide--D-alanyl-D-alanine ligase: Moth_0839.
* L-Homoserine <=> L-Aspartate 4-semialdehyde. L-Homoserine + NAD+ <=> L-Aspartate 4-semialdehyde + NADH + H+ (R01773, EC 1.1.1.3). Catalysed by homoserine dehydrogenase: Moth_1307.
* L-Homoserine <=> L-Aspartate 4-semialdehyde. L-Homoserine + NADP+ <=> L-Aspartate 4-semialdehyde + NADPH + H+ (R01775, EC 1.1.1.3). Catalysed by homoserine dehydrogenase: Moth_1307.

Compounds on the reference map, across all species:
Acetyl-CoA; 2-Oxoglutarate; L-Lysine; L-Aspartate; L-Homoserine; 2-Oxoadipate; L-Aspartate 4-semialdehyde; N6-(L-1,3-Dicarboxypropyl)-L-lysine; LL-2,6-Diaminoheptanedioate; meso-2,6-Diaminoheptanedioate; L-2-Aminoadipate; (R)-2-Hydroxybutane-1,2,4-tricarboxylate; 4-Phospho-L-aspartate; L-2-Amino-6-oxoheptanedioate; 2,3,4,5-Tetrahydrodipicolinate; (Z)-But-1-ene-1,2,4-tricarboxylate; L-2-Aminoadipate 6-semialdehyde; N6-Acetyl-LL-2,6-diaminoheptanedioate; N-Succinyl-LL-2,6-diaminoheptanedioate; N-Succinyl-2-L-amino-6-oxoheptanedioate; UDP-N-acetylmuramoyl-L-alanyl-gamma-D-glutamyl-meso-2,6-diaminopimelate; UDP-N-acetylmuramoyl-L-alanyl-D-glutamyl-6-carboxy-L-lysyl-D-alanyl-D-alanine; alpha-Aminoadipoyl-S-acyl enzyme; N-Acetyl-L-2-amino-6-oxopimelate; L-2-Aminoadipate adenylate; Homoisocitrate; L-Pyrrolysine; LysW-gamma-L-alpha-aminoadipate; LysW-gamma-L-alpha-aminoadipyl 6-phosphate; LysW-gamma-L-alpha-aminoadipate 6-semialdehyde; LysW-gamma-L-lysine; (2S,4S)-4-Hydroxy-2,3,4,5-tetrahydrodipicolinate; (2R,3R)-3-Methylornithine; (2R,3R)-3-Methylornithinyl-N6-lysine; (2R,3R)-3-Methylglutamyl-5-semialdehyde-N6-lysine

Modules complete in this genome:
* Lysine biosynthesis, DAP aminotransferase pathway, aspartate => lysine (M00527)

Related pathways:
* Glycolysis / Gluconeogenesis; Citrate cycle (TCA cycle); Alanine, aspartate and glutamate metabolism; Glycine, serine and threonine metabolism; Lysine degradation; Peptidoglycan biosynthesis; Pyruvate metabolism
